One subsystem of Path2Models BMID000000141350, a genome-scale metabolic model of Serratia sp. AS12: 1 reaction.
The model assigns no subsystems; reactions are grouped by the KEGG pathway of their KEGG reaction, so a group may be only a fragment of its pathway. Arrows are two-way because the pipeline did not curate directions.

1. 2-trans,6-trans-farnesol:NADP+ 1-oxidoreductase, EC 1.1.1.216
   H(+) + (2E,6E)-farnesal + NADPH ⇌ (2E,6E)-farnesol + NADP(+)  (intracellular)

Subsystem: Sesquiterpenoid and triterpenoid biosynthesis